MapMan bin: External stimuli response > light > UV-A/blue light > cryptochrome-mediated photoperception
Species: Brassica rapa
Database: MapMan bin assignment (PLAZA 5.0)
Identifier: 26.1.2.1
Parent bin: External stimuli response > light > UV-A/blue light
Child terms with annotated genes: External stimuli response > light > UV-A/blue light > cryptochrome-mediated photoperception > cryptochrome photoreceptor (CRY) (5); External stimuli response > light > UV-A/blue light > cryptochrome-mediated photoperception > transcriptional regulator (CIB) (26); External stimuli response > light > UV-A/blue light > cryptochrome-mediated photoperception > cryptochrome-signalling inhibitor (BIC) (3)

External stimuli response > light > UV-A/blue light > cryptochrome-mediated photoperception > cryptochrome photoreceptor (CRY) (5):
BraA06t26486Z, BraA08t35596Z, BraA09t36284Z, BraA09t38553Z, BraA10t42551Z

External stimuli response > light > UV-A/blue light > cryptochrome-mediated photoperception > transcriptional regulator (CIB) (26):
- BraA01t00382Z
- BraA01t03261Z
- BraA02t06613Z
- BraA02t06934Z
- BraA02t08741Z
- BraA03t10938Z
- BraA03t15499Z
- BraA04t16013Z
- BraA05t20568Z
- BraA05t22816Z
- BraA06t23890Z
- BraA06t23922Z
- BraA06t24569Z
- BraA06t26259Z
- BraA06t26823Z
- BraA07t28035Z
- BraA07t28660Z
- BraA07t31126Z
- BraA07t31518Z
- BraA08t33640Z
- BraA08t34178Z
- BraA08t34643Z
- BraA08t35330Z
- BraA09t36426Z
- BraA09t36828Z
- BraA09t41863Z

External stimuli response > light > UV-A/blue light > cryptochrome-mediated photoperception > cryptochrome-signalling inhibitor (BIC) (3):
BraA09t40044Z, BraA04t16376Z, BraA06t25624Z
